Organism: Microlunatus antarcticus. Proteins placed by automatic annotation (unreviewed entries).

Other members. Genes: lspA (FHX39_003216, A0A7W5JXQ2), lspA (FHX39_001530, A0A7W5P781)

Pathway: lipoprotein biosynthesis (signal peptide cleavage) (protein modification) in Microlunatus antarcticus.
